Iron-sulfur cluster biosynthesis in Ruminiclostridium cellulolyticum H10

Class: Cofactor biosynthesis. Proteins placed by automatic annotation (unreviewed entries).

Member: cysteine desulfurase (EC 2.8.1.7). Genes: iscS (Ccel_1932, B8I3D7)
  (sulfur carrier)-H + L-cysteine = (sulfur carrier)-SH + L-alanine [RHEA:43892]
